Agmatine biosynthesis in Halomonas icarae

Class: Amine and polyamine biosynthesis. Proteins placed by automatic annotation (unreviewed entries).

Sub-pathway: agmatine from L-arginine
Step 1 of 1: arginine decarboxylase (EC 4.1.1.19). Genes: speA (GRB80_13990, A0A7X5ANT1)
  L-arginine + H(+) = agmatine + CO2 [RHEA:17641]
